Proline biosynthesis in Ferruginibacter albus KIS38-8

Genome GCF_020042285.1 (Bacteroidota); 1 of 4 orthologous groups present.

- ProC, Pyrroline-5-carboxylate reductase (COG0345; EC 1.5.1.2): K9M53_RS12385 (WP_224015321.1, 264 aa)
  (1) L-proline + NAD(+) = (S)-1-pyrroline-5-carboxylate + NADH + 2 H(+). (2) L-proline + NADP(+) = (S)-1-pyrroline-5-carboxylate + NADPH + 2 H(+)
Not found in this genome: ProB (COG0263), ProA (COG0014), OCDMu (COG2423)
